Nucleotides and nucleic acids in Marinithermus hydrothermalis DSM 14884
Subsystem of EMBL GEMs Marinithermus hydrothermalis DSM 14884, a genome-scale metabolic model of Marinithermus hydrothermalis DSM 14884. It holds 4 reactions and 3 genes.
The model file names no subsystems; reactions are grouped by the subsystem or pathway that their identifiers have in BiGG, VMH, KEGG or MetaCyc, so a group may be only a fragment of its pathway.

- ATP + Deoxycytidine => ADP + DCMP + H+ in the cytosol. Deoxycytidine kinase (EC 2.7.1.145, 2.7.1.213, 2.7.1.74), encoded by WP_013703561.1.
- ATP + Deoxyinosine => ADP + DIMP in the cytosol. Deoxyinosine kinase, encoded by WP_013703562.1.
- DTTP + NAD+ => DTDP + H+ + NADP+ in the cytosol. NAD kinase  dTTP (EC 2.7.1.23), no gene assigned.
- ATP + 2-(Formamido)-N1-(5-phospho-D-ribosyl)acetamidine => ADP + 5-amino-1-(5-phospho-D-ribosyl)imidazole + H+ + Phosphate in the cytosol. Phosphoribosylaminoimidazole synthetase (EC 6.3.3.1), encoded by WP_013704977.1.

Genes: WP_013703561.1, WP_013703562.1, WP_013704977.1